TRNA-queuosine biosynthesis in Lacibacter cauensis

Class: tRNA modification. Proteins placed by automatic annotation (unreviewed entries).

Member: tRNA-guanosine(34) preQ1 transglycosylase (EC 2.4.2.29). Genes: tgt (IQ13_2014, A0A562SRL6)
  7-aminomethyl-7-carbaguanine + guanosine(34) in tRNA = 7-aminomethyl-7-carbaguanosine(34) in tRNA + guanine [RHEA:24104]
Member: S-adenosylmethionine:tRNA ribosyltransferase-isomerase (EC 2.4.99.17). Genes: queA (IQ13_2959, A0A562SHK9)
  7-aminomethyl-7-carbaguanosine(34) in tRNA + S-adenosyl-L-methionine = epoxyqueuosine(34) in tRNA + adenine + L-methionine + 2 H(+) [RHEA:32155]
Member: epoxyqueuosine reductase (EC 1.17.99.6). Genes: queG (IQ13_2909, A0A562SFV6)
  epoxyqueuosine(34) in tRNA + AH2 = queuosine(34) in tRNA + A + H2O [RHEA:32159]
